AGORA2 Clostridium saccharolyticum WM1: Alanine and aspartate metabolism
Organism: Clostridium saccharolyticum WM1
7 reactions and 9 genes.

1. Alanine Racemase, EC 5.1.1.1
   L-alanine <-> D-alanine  (cytosol)
   Genes: CLOSA_RS08045

2. D-alanine--D-alanine ligase (EC 6.3.2.4)
   2 D-alanine + ATP -> ADP + D-Alanyl-D-alanine + H+ + phosphate  (cytosol)

3. Argininosuccinate Synthase, EC 6.3.4.5
   L-aspartate + ATP + L-citrulline -> AMP + N(omega)-(L-Arginino)succinate + H+ + Diphosphate  (cytosol)
   Genes: CLOSA_RS16490

4. Argininosuccinate Lyase, EC 4.3.2.1
   N(omega)-(L-Arginino)succinate <-> L-arginine + Fumarate  (cytosol)
   Genes: CLOSA_RS04250

5. Asparagine Synthase (Glutamine-Hydrolysing), EC 6.3.5.4
   L-aspartate + ATP + L-glutamine + H2O -> AMP + L-asparagine + L-glutamate + H+ + Diphosphate  (cytosol)
   Genes: CLOSA_RS06900

6. Aspartate Transaminase, EC 2.6.1.1
   2-Oxoglutarate + L-aspartate <-> L-glutamate + Oxaloacetate  (cytosol)
   Genes: CLOSA_RS13065 or CLOSA_RS06425 or CLOSA_RS01850 or CLOSA_RS13205

7. asparagine synthetase, EC 6.3.1.1
   L-aspartate + ATP + Ammonium -> AMP + L-asparagine + H+ + Diphosphate  (cytosol)
   Genes: CLOSA_RS01800